Organism: Durio zibethinus
Source: MapMan bin assignment (PLAZA 5.0)

Genes assigned to this bin (14):
Duzib235G0771, Duzib147G1230, Duzib133G0038, Duzib235G0140, Duzib084G1068, Duzib147G1341, Duzib211G0291, Duzib205G1883, Duzib147G0686, Duzib128G1190, Duzib133G1354, Duzib264G0237, Duzib211G0161, Duzib114G0126

MapMan bin: Protein homeostasis > proteolysis > serine-type peptidase activities > S1-class protease (Deg)
Identifier: 19.4.2.3
Parent bin: Protein homeostasis > proteolysis > serine-type peptidase activities
